Organism: Amborella trichopoda. PlantSEED functional roles with their genes and reactions; genes were assigned by protein similarity to curated Arabidopsis enzymes.

1-aminocyclopropane-1-carboxylate synthase (EC 4.4.1.14)
  genes: evm_27.model.AmTr_v1.0_scaffold00001.469, evm_27.model.AmTr_v1.0_scaffold00111.98, evm_27.model.AmTr_v1.0_scaffold00036.179, evm_27.model.AmTr_v1.0_scaffold00044.196
  S-Adenosyl-L-methionine <=> H+ + 5-Methylthioadenosine + 1-Aminocyclopropane-1-carboxylate
5'-methylthioadenosine nucleosidase (EC 3.2.2.16)
  genes: evm_27.model.AmTr_v1.0_scaffold00361.1, evm_27.model.AmTr_v1.0_scaffold00362.1
  H2O + 5-Methylthioadenosine <=> Adenine + 5-Methylthio-D-ribose
5-methylthioribose kinase (EC 2.7.1.100)
  genes: evm_27.model.AmTr_v1.0_scaffold00015.50, evm_27.model.AmTr_v1.0_scaffold00015.42, evm_27.model.AmTr_v1.0_scaffold00015.43, evm_27.model.AmTr_v1.0_scaffold00015.51
  ATP + 5-Methylthio-D-ribose <=> ADP + H+ + methylthioribose-1-phosphate
Methylthioribose-1-phosphate isomerase (EC 5.3.1.23)
  genes: evm_27.model.AmTr_v1.0_scaffold00147.57
  methylthioribose-1-phosphate <=> methylthioribulose-1-phosphate
Methylthioribulose-1-phosphate dehydratase (EC 4.2.1.109)
  genes: evm_27.model.AmTr_v1.0_scaffold00068.116
  methylthioribulose-1-phosphate => H2O + 2,3-diketo5-methylthio-1-phosphopentane
2,3-diketo-5-methylthiopentyl-1-phosphate enolase-phosphatase (EC 3.1.3.77)
  genes: evm_27.model.AmTr_v1.0_scaffold00068.116
  2,3-diketo5-methylthio-1-phosphopentane <=> 2-Hydroxy-3-keto-5-methylthiopentenyl-1-phosphate
  H2O + 2-Hydroxy-3-keto-5-methylthiopentenyl-1-phosphate => Phosphate + 1,2-dihydroxy-3-keto-5-methylthiopentene
1,2-dihydroxy-3-keto-5-methylthiopentene dioxygenase (EC 1.13.11.54)
  genes: evm_27.model.AmTr_v1.0_scaffold00002.593, evm_27.model.AmTr_v1.0_scaffold00002.594
  O2 + 1,2-dihydroxy-3-keto-5-methylthiopentene => Formate + 2 H+ + 4-methylthio 2-oxobutyrate
Adenosylhomocysteinase (EC 3.3.1.1)
  genes: evm_27.model.AmTr_v1.0_scaffold00013.277
  H2O + S-Adenosyl-homocysteine <=> Homocysteine + Adenosine
Homocysteine S-methyltransferase (EC 2.1.1.10)
  genes: evm_27.model.AmTr_v1.0_scaffold00002.644, evm_27.model.AmTr_v1.0_scaffold00156.44
  S-Adenosyl-L-methionine + Homocysteine <=> S-Adenosyl-homocysteine + L-Methionine + H+
  Homocysteine + S-Methyl-L-methionine <=> 2 L-Methionine + H+
S-adenosylmethionine synthetase (EC 2.5.1.6)
  genes: evm_27.model.AmTr_v1.0_scaffold00045.62, evm_27.model.AmTr_v1.0_scaffold00057.54
  H2O + ATP + L-Methionine => Phosphate + PPi + S-Adenosyl-L-methionine
Homoserine kinase (EC 2.7.1.39)
  genes: evm_27.model.AmTr_v1.0_scaffold00154.31, evm_27.model.AmTr_v1.0_scaffold00041.39
  ATP + L-Homoserine <=> ADP + H+ + O-Phospho-L-homoserine
Cystathionine beta-lyase (EC 4.4.1.8)
  genes: evm_27.model.AmTr_v1.0_scaffold00070.48
  H2O + L-Cystathionine <=> NH3 + Pyruvate + Homocysteine
5-methyltetrahydropteroyltriglutamate--homocysteine methyltransferase (EC 2.1.1.14)
  genes: evm_27.model.AmTr_v1.0_scaffold00004.99, evm_27.model.AmTr_v1.0_scaffold00078.85
  Homocysteine + 5-Methyltetrahydropteroyltri-L-glutamate => L-Methionine + tetrahydropteroyl tri-L-glutamate
  Homocysteine + 5-Methyltetrahydrofolate => L-Methionine + Tetrahydrofolate
Methionine S-methyltransferase (EC 2.1.1.12)
  genes: evm_27.model.AmTr_v1.0_scaffold00099.136
  S-Adenosyl-L-methionine + L-Methionine <=> S-Adenosyl-homocysteine + S-Methyl-L-methionine
Cysteine synthase (EC 2.5.1.47)
  genes: evm_27.model.AmTr_v1.0_scaffold00066.168, evm_27.model.AmTr_v1.0_scaffold00004.37, evm_27.model.AmTr_v1.0_scaffold00004.38, evm_27.model.AmTr_v1.0_scaffold00119.50, evm_27.model.AmTr_v1.0_scaffold00009.157
  Acetyl-CoA + L-Serine + H2S <=> CoA + Acetate + L-Cysteine
Serine acetyltransferase (EC 2.3.1.30)
  genes: evm_27.model.AmTr_v1.0_scaffold00239.4, evm_27.model.AmTr_v1.0_scaffold00028.14, evm_27.model.AmTr_v1.0_scaffold00001.18
  Acetyl-CoA + L-Serine + H2S <=> CoA + Acetate + L-Cysteine

PlantSEED subsystem: Methionine and cysteine metabolism.
Class: Amino acids
MetaCyc pathways covered: S-adenosyl-L-methionine cycle II; S-methyl-L-methionine cycle; L-methionine biosynthesis II (plants); homocysteine and cysteine interconversion